mycothiol biosynthesis in Minicystis rosea
Subsystem of Minicystis-rosea (paromita98/RECONSTRUCTION-OF-GENOME-SCALE-METABOLIC-MODEL), a genome-scale metabolic model of Minicystis rosea. It holds 4 reactions and 2 genes.

1. 1D-myo-inositol-3-phosphate lyase (isomerizing), EC 5.5.1.4
   D-glucose-6-phosphate <-> Inositol 3-phosphate  (cytosol)
   Genes: NZ_CP016211_1_11679143_11680312 or NZ_CP016211_1_931383_930208

2. 1D-myo-inositol-3-phosphate lyase (isomerizing), EC 5.5.1.4
   6-O-phosphonato-alpha-D-glucopyranose <-> Inositol 3-phosphate  (cytosol)
   Genes: NZ_CP016211_1_11679143_11680312 or NZ_CP016211_1_931383_930208

3. 1D-myo-inositol-3-phosphate lyase (isomerizing), EC 5.5.1.4
   beta-D-Glucose 6-phosphate <-> Inositol 3-phosphate  (cytosol)
   Genes: NZ_CP016211_1_11679143_11680312 or NZ_CP016211_1_931383_930208

4. myo-Inositol Synthesis, EC 5.5.1.4
   H2O + D-glucose-6-phosphate -> Phosphate + L-Inositol  (cytosol)
   Genes: NZ_CP016211_1_11679143_11680312 or NZ_CP016211_1_931383_930208

Genes: NZ_CP016211_1_11679143_11680312, NZ_CP016211_1_931383_930208